One subsystem of EMBL GEMs Roseibaca calidilacus HL 91, a genome-scale metabolic model of Roseibaca calidilacus HL 91: 15 reactions and 13 genes.
The model file names no subsystems; reactions are grouped by the subsystem or pathway that their identifiers have in BiGG, VMH, KEGG or MetaCyc, so a group may be only a fragment of its pathway.

1. Glycolaldehyde dehydrogenase, EC 1.2.1.21
   Glycolaldehyde + H2O + Nicotinamide adenine dinucleotide -> Glycolate + 2 H+ + Nicotinamide adenine dinucleotide - reduced  (cytosol)
   Genes: WP_072247599.1

2. 2-amino-4-hydroxy-6-hydroxymethyldihydropteridine diphosphokinase
   ATP + 2 Amino 4 hydroxy 6 hydroxymethyl 7 8 dihydropteridine -> AMP + H+ + 2 Amino 4 hydroxy 6 hydroxymethyl 7 8 dihydropteridine diphosphate  (cytosol)
   Genes: WP_082700119.1

3. Dihydropteroate synthase, EC 2.5.1.15
   4-Aminobenzoate + 2 Amino 4 hydroxy 6 hydroxymethyl 7 8 dihydropteridine diphosphate -> Dihydropteroate + Diphosphate  (cytosol)
   Genes: WP_072245853.1 or WP_082700119.1

4. Methylenetetrahydrofolate dehydrogenase (NADP), EC 1.5.1.5
   5,10-Methylenetetrahydrofolate + Nicotinamide adenine dinucleotide phosphate <-> 5,10-Methenyltetrahydrofolate + Nicotinamide adenine dinucleotide phosphate - reduced  (cytosol)
   Genes: WP_072245415.1 or WP_072247479.1

5. Methenyltetrahydrofolate cyclohydrolase, EC 3.5.4.9
   H2O + 5,10-Methenyltetrahydrofolate <-> 10-Formyltetrahydrofolate + H+  (cytosol)
   Genes: WP_072245415.1 or WP_072245417.1 or WP_072247479.1

6. Formyltetrahydrofolate deformylase, EC 3.5.1.10
   10-Formyltetrahydrofolate + H2O -> Formate + H+ + 5,6,7,8-Tetrahydrofolate  (cytosol)
   Genes: WP_072246897.1

7. Formate-tetrahydrofolate ligase, EC 6.3.4.3
   ATP + Formate + 5,6,7,8-Tetrahydrofolate -> 10-Formyltetrahydrofolate + ADP + Phosphate  (cytosol)
   Genes: WP_072245415.1 or WP_072245417.1

8. Tetrahydrofolate aminomethyltransferase, EC 2.1.2.10
   H2O + 5,10-Methenyltetrahydrofolate -> 5-Formyltetrahydrofolate + H+  (cytosol)
   Genes: WP_072245317.1

9. Aminomethyltransferase, EC 2.1.2.10
   5-Formyltetrahydrofolate + H+ -> H2O + 5,10-Methenyltetrahydrofolate  (cytosol)
   Genes: WP_072245700.1 or WP_072247079.1

10. 5 formethyltetrahydrofolate cyclo ligase, EC 6.3.3.2
   5-Formyltetrahydrofolate + ATP -> ADP + 5,10-Methenyltetrahydrofolate + Phosphate  (cytosol)
   Genes: WP_072245700.1

11. Methylenetetrahydrofolate dehydrogenase  NAD, EC 1.5.1.15
   5,10-Methylenetetrahydrofolate + Nicotinamide adenine dinucleotide -> 5,10-Methenyltetrahydrofolate + Nicotinamide adenine dinucleotide - reduced  (cytosol)
   Genes: WP_072247107.1

12. 5,10-methylenetetrahydrofolate reductase (NADH), EC 1.5.1.20
   2 H+ + 5,10-Methylenetetrahydrofolate + Nicotinamide adenine dinucleotide - reduced -> 5-Methyltetrahydrofolate + Nicotinamide adenine dinucleotide  (cytosol)
   Genes: WP_072245672.1

13. 5,10-methylenetetrahydrofolate reductase (NADH), EC 1.5.1.20
   H+ + 5,10-Methylenetetrahydrofolate + Nicotinamide adenine dinucleotide - reduced -> 5-Methyltetrahydrofolate + Nicotinamide adenine dinucleotide  (cytosol)
   Genes: WP_072245672.1

14. Dihydrofolate reductase
   7,8-Dihydrofolate + Nicotinamide adenine dinucleotide phosphate <-> Nicotinamide adenine dinucleotide phosphate - reduced + Folate  (cytosol)
   Genes: WP_072246732.1

15. Folate reductase, EC 1.5.1.3
   Nicotinamide adenine dinucleotide phosphate - reduced + Folate -> 7,8-Dihydrofolate + Nicotinamide adenine dinucleotide phosphate  (cytosol)
   Genes: WP_072246732.1

Subsystem: Folate Metabolism